Lipid metabolism > fatty acid biosynthesis > mitochondrial fatty acid synthase (mtFAS) system > hydroxyacyl-ACP dehydratase (mtHD)
Utricularia gibba, MapMan bin assignment (PLAZA 5.0)

Identifier: 5.1.5.6
Parent bin: Lipid metabolism > fatty acid biosynthesis > mitochondrial fatty acid synthase (mtFAS) system

Genes assigned to this bin (1):
- unitig_699.g19262
